Carbon fixation in photosynthetic organisms - Massilia litorea
KEGG pathway mlir00710
Organism: Massilia litorea (Prokaryotes > Bacteria > Betaproteobacteria > Massilia)
Genes are placed on KEGG's reference pathway by orthology. The organism may not use every step.
Class: Metabolism > Energy metabolism

CAM (Crassulacean acid metabolism), dark (module M00168, complete in this genome):
(1) Phosphoenolpyruvate + CO2 => Oxaloacetate. Orthophosphate + Oxaloacetate <=> H2O + Phosphoenolpyruvate + CO2 (R00345, EC 4.1.1.31). Catalysed by phosphoenolpyruvate carboxylase: ppc (LPB04_21020).
(2) Oxaloacetate => (S)-Malate. (S)-Malate + NAD+ <=> Oxaloacetate + NADH + H+ (R00342, EC 1.1.1.37). Catalysed by malate dehydrogenase: LPB04_12525.

Reductive pentose phosphate cycle (Calvin cycle) (module M00165, partly present):
(1) CO2 + D-Ribulose 1,5-bisphosphate => 3-Phospho-D-glycerate. Reaction R00024. No gene is listed for this step.
(2) 3-Phospho-D-glycerate => 3-Phospho-D-glyceroyl phosphate. ATP + 3-Phospho-D-glycerate <=> ADP + 3-Phospho-D-glyceroyl phosphate (R01512, EC 2.7.2.3). Catalysed by phosphoglycerate kinase: LPB04_08160.
(3) 3-Phospho-D-glyceroyl phosphate => D-Glyceraldehyde 3-phosphate. D-Glyceraldehyde 3-phosphate + Orthophosphate + NAD+ <=> 3-Phospho-D-glyceroyl phosphate + NADH + H+ (R01061, EC 1.2.1.12). Catalysed by glyceraldehyde 3-phosphate dehydrogenase (phosphorylating): gap (LPB04_00395).
(4) D-Glyceraldehyde 3-phosphate <=> Glycerone phosphate (R01015, EC 5.3.1.1). Catalysed by triosephosphate isomerase (TIM): LPB04_13260.
(5) D-Glyceraldehyde 3-phosphate + Glycerone phosphate => D-Fructose 1,6-bisphosphate. D-Fructose 1,6-bisphosphate <=> Glycerone phosphate + D-Glyceraldehyde 3-phosphate (R01068, EC 4.1.2.13). Catalysed by fructose-bisphosphate aldolase, class II: LPB04_08170.
(6) D-Fructose 1,6-bisphosphate => D-Fructose 6-phosphate. D-Fructose 1,6-bisphosphate + H2O <=> D-Fructose 6-phosphate + Orthophosphate (R00762, EC 3.1.3.11). Catalysed by fructose-1,6-bisphosphatase I: LPB04_09865.
(7) D-Fructose 6-phosphate + D-Glyceraldehyde 3-phosphate <=> D-Erythrose 4-phosphate + D-Xylulose 5-phosphate (R01067, EC 2.2.1.1). Catalysed by transketolase: tkt (LPB04_00400), LPB04_15890, LPB04_15895.
(8) D-Erythrose 4-phosphate + Glycerone phosphate => Sedoheptulose 1,7-bisphosphate. Sedoheptulose 1,7-bisphosphate <=> Glycerone phosphate + D-Erythrose 4-phosphate (R01829, EC 4.1.2.13). Catalysed by fructose-bisphosphate aldolase, class II: LPB04_08170.
(9) From the product of step 7: D-Erythrose 4-phosphate + D-Fructose 6-phosphate => Sedoheptulose 7-phosphate + D-Glyceraldehyde 3-phosphate. Sedoheptulose 7-phosphate + D-Glyceraldehyde 3-phosphate <=> D-Erythrose 4-phosphate + D-Fructose 6-phosphate (R08575, EC 2.2.1.2). Catalysed by transaldolase: tal (LPB04_11370).
(10) From the product of step 8: Sedoheptulose 1,7-bisphosphate => Sedoheptulose 7-phosphate. Reaction R01845. No gene is listed for this step.
(11) Sedoheptulose 7-phosphate + D-Glyceraldehyde 3-phosphate <=> D-Ribose 5-phosphate + D-Xylulose 5-phosphate (R01641, EC 2.2.1.1). Catalysed by transketolase: tkt, LPB04_15890, LPB04_15895.
(12) D-Ribose 5-phosphate <=> D-Ribulose 5-phosphate (R01056, EC 5.3.1.6). Catalysed by ribose 5-phosphate isomerase A: rpiA (LPB04_11485).
(13) From the product of step 11: D-Xylulose 5-phosphate => D-Ribulose 5-phosphate. D-Ribulose 5-phosphate <=> D-Xylulose 5-phosphate (R01529, EC 5.1.3.1). Catalysed by ribulose-phosphate 3-epimerase: rpe (LPB04_02605).
(14) D-Ribulose 5-phosphate => D-Ribulose 1,5-bisphosphate. Reaction R01523. No gene is listed for this step.

Further reactions:
- (S)-Malate <=> Pyruvate + CO2. (S)-Malate + NADP+ <=> Pyruvate + CO2 + NADPH + H+ (R00216, EC 1.1.1.40). Catalysed by malate dehydrogenase (oxaloacetate-decarboxylating)(NADP+): LPB04_08305, LPB04_18540.

Modules complete in this genome:
- CAM (Crassulacean acid metabolism), dark (M00168)
